# RNA processing > mRNA silencing > miRNA pathway > miRNA uridylation and cytidylation

Organism: Triticum aestivum
Source: MapMan bin assignment (PLAZA 5.0)

RNA processing > mRNA silencing > miRNA pathway > miRNA uridylation and cytidylation > uridylyltransferase (HESO1) (4):
- LOC123071397 (protein HESO1)
- LOC123071398 (protein HESO1)
- LOC123079741 (protein HESO1)
- LOC123062579 (protein HESO1)

RNA processing > mRNA silencing > miRNA pathway > miRNA uridylation and cytidylation > uridylyltransferase (URT1) (5):
LOC123117317, TraesCS6A03G0149700, TraesCS6B03G0212700, LOC123180857, LOC123044061

Identifier: 16.9.2.9
Parent bin: RNA processing > mRNA silencing > miRNA pathway
Child terms with annotated genes: RNA processing > mRNA silencing > miRNA pathway > miRNA uridylation and cytidylation > uridylyltransferase (HESO1) (4); RNA processing > mRNA silencing > miRNA pathway > miRNA uridylation and cytidylation > uridylyltransferase (URT1) (5)
